MapMan bin: Lipid metabolism > glycerolipid biosynthesis > phosphatidylethanolamine > mitochondrial phosphatidylserine decarboxylation pathway > phosphatidylserine-transfer-dependent route
Species: Petunia axillaris
Database: MapMan bin assignment (PLAZA 5.0)
Identifier: 5.2.4.3.1
Parent bin: Lipid metabolism > glycerolipid biosynthesis > phosphatidylethanolamine > mitochondrial phosphatidylserine decarboxylation pathway
Child terms with annotated genes: Lipid metabolism > glycerolipid biosynthesis > phosphatidylethanolamine > mitochondrial phosphatidylserine decarboxylation pathway > phosphatidylserine-transfer-dependent route > UPS2-Mdm35 phospholipid transfer complex (2)

Lipid metabolism > glycerolipid biosynthesis > phosphatidylethanolamine > mitochondrial phosphatidylserine decarboxylation pathway > phosphatidylserine-transfer-dependent route > UPS2-Mdm35 phospholipid transfer complex (2):
Peaxi162Scf00029g00326 Peaxi162Scf00070g00023
